UDP-alpha-D-xylose biosynthesis in Henriciella mobilis

Class: Nucleotide-sugar biosynthesis. Proteins placed by automatic annotation (unreviewed entries).

Other members. Genes: D1223_00105 (A0A399RKW0)
